Chlorophyll biosynthesis in Volvox carteri f. nagariensis

Class: Porphyrin-containing compound metabolism. Proteins placed by automatic annotation (unreviewed entries).

Member: protochlorophyllide reductase (EC 1.3.1.33). Genes: VOLCADRAFT_81013 (D8TVM5)
  chlorophyllide a + NADP(+) = protochlorophyllide a + NADPH + H(+) [RHEA:11132]
Member: magnesium chelatase (EC 6.6.1.1). Genes: VOLCADRAFT_79418 (D8TKE8), VOLCADRAFT_103792 (D8TP88), chlD (VOLCADRAFT_107092, D8UBW5), VOLCADRAFT_121490 (D8UBW6)
  protoporphyrin IX + Mg(2+) + ATP + H2O = Mg-protoporphyrin IX + ADP + phosphate + 3 H(+) [RHEA:13961]
Member: magnesium-protoporphyrin IX monomethyl ester (oxidative) cyclase (EC 1.14.13.81). Genes: VOLCADRAFT_80084 (D8TP77), VOLCADRAFT_81575 (D8TZA1)
  Mg-protoporphyrin IX 13-monomethyl ester + 3 NADPH + 3 O2 + 2 H(+) = 3,8-divinyl protochlorophyllide a + 3 NADP(+) + 5 H2O [RHEA:33235]
Member: 3,8-divinyl protochlorophyllide a 8-vinyl-reductase (NADPH) (EC 1.3.1.75). Genes: VOLCADRAFT_76013 (D8U5E6)
  protochlorophyllide a + NADP(+) = 3,8-divinyl protochlorophyllide a + NADPH + H(+) [RHEA:48884]
